Predicted complex KIFC1-KPNA1-KPNA5-KPNA6 and others
Organism: Homo sapiens
Complex Portal accession: CPX-24247

Components:
1. KPNA5 (Importin subunit alpha-6, UniProt O15131)
2. RNMT (mRNA cap guanine-N(7) methyltransferase, UniProt O43148)
3. SPOP (Speckle-type POZ protein, UniProt O43791)
4. KPNA6 (Importin subunit alpha-7, UniProt O60684)
5. KPNA1 (Importin subunit alpha-5, UniProt P52294)
6. SPOPL (Speckle-type POZ protein-like, UniProt Q6IQ16)
7. SREK1IP1 (Protein SREK1IP1, UniProt Q8N9Q2)
8. KIFC1 (Kinesin-like protein KIFC1, UniProt Q9BW19)
9. NUP50 (Nuclear pore complex protein Nup50, UniProt Q9UKX7)

hu.MAP: huMAP3_06407.1
Evidence: machine learning method evidence used in automatic assertion (ECO:0008004)